Influence of laminopathies on Wnt signaling
Rattus norvegicus pathway, WikiPathways WP4844
This pathway was inferred from Homo sapiens pathway WP4844.gpml (WP4844_r142099) with a 89.0% conversion rate.
Classified as: Wnt signaling pathway; osteoblast; disease pathway; myoblast; fat cell; mesenchymal stem cell; progeria

This pathway represents the different molecular interactions that may occur following the dis-regulation of signaling pathways in adipocyte differentiation and proliferation.  That may result in the abnormal distribution of white adipose tissue, leading to the onset of lipodystrophic syndromes.  This laminopathic pathway stems from mutations mainly occurring in the LMNA gene, and can be associated with the onset of other laminopathic syndromes due to a malfunction in the lamin A processing pathway.  Other laminopathic diseases are associated with LMNA mutations, thus this pathway represents the overlapping interactions in such phenotypic diseases.

Steps of the pathway (the order is not curated; it follows the arrows of the diagram):
1. Lmna drives transcription or translation of CaaX group (Lmna)
2. CaaX group (Lmna) => CaaX group (Lmna) (catalysed by Fnta; this step cleaves aaX)
3. CaaX group (Lmna) => (C, Lmna) (catalysed by Zmpste24)
4. (C, Lmna) => (Lmna, C) (catalysed by Icmt)
5. (Lmna, C) => Lmna (catalysed by Zmpste24; this step cleaves 15 amino acids (C))
6. Lmna -> Lmna [nucleus]
7. Null mutations -| Zmpste24
8. Lmna => Restrictive dermopathy (dashed line)
9. Lmna => Lmna
10. CTNNB1 is linked to CTNNB1 (catalysed by Gsk3b)
11. CTNNB1 => CTNNB1
12. CTNNB1 => 26S proteasome degradation
13. Lmna stimulates (Tle1, Hes1, Hes5)
14. Lmna => [Progeria]
15. Lmna stimulates Spp1
16. (Tle1, Hes1, Hes5) stimulates [Notch signaling]
17. [Wnt signaling] is linked to [Wnt signaling]
18. Impaired expansion / differentiation of WAT => Familial partial lipodystrophy (dashed line)
19. [Wnt signaling] -| (Gsk3b, Csnk1a1, CTNNB1, CSNK1A1L, Apc, Axin1) (PMID 23016862)
20. [Wnt signaling] -| CEBPA
21. [Wnt signaling] -| Pparg
22. CEBPA -> Pparg + Adipocyte genes
23. Pparg -> CEBPA (catalysed by (Cebpd, Cebpb))
24. Pparg -| Lef1:Tcf7:CTNNB1 complex
25. Lef1:Tcf7:CTNNB1 complex => Wnt target genes
26. Wnt target genes -| Adipocyte genes
27. Spp1 stimulates Runx2
28. Spp1 -| (Cebpd, Cebpb)
29. Runx2 => High bone turnover
30. Adipogenic stimuli -| [Wnt signaling] (dashed line)
31. Adipogenic stimuli -| Preadipogenic genes (dashed line)
32. Adipogenic stimuli stimulates (Cebpd, Cebpb) (dashed line)
33. Srebf1 => Srebf1
34. [SREBP signaling] => (MIR33B, Srebf1)
35. MIR33B -> MIR33B
36. Pparg drives transcription or translation of Pparg (inhibited by (Srebf1, Lmna))
37. Emd drives transcription or translation of Emd
38. Emd -> CTNNB1:Emd complex
39. Ago2:Tarbp2:Dicer1:MIR33B complex stimulates CEBPA (this step stimulates (Slc2a4, Adipoq, Ccnd1, Cdk6, HMGA2); this step stimulates Pparg; Is down regulated following overexpression of MIR33B; PMID 26830228)
40. Wnt10b -| CEBPA
41. Wnt10b -| Pparg
42. MIRLET7B stimulates HMGA2

Also drawn, without a connecting line: Emd [nucleus]; Tor1aip1 [nucleus]; Tcf7l2; Tcf7l1

Gene products (35): Slc2a4, Adipoq, Mirlet7b, Ccnd1, Pparg, Cebpd, Cebpb, Cebpa, Wnt10b, Gsk3b, Csnk1a1, CTNNB1, Apc, Axin1, Lef1, Tcf7, Tcf7l2, Tcf7l1, Zmpste24, Lmna, Icmt, Fnta, Srebf1, Cdk6, Ago2, Tarbp2, Hmga2, Dicer1, Spp1, Runx2, Tle1, Hes1, Hes5, Emd, Tor1aip1

Small molecules: C

Linked pathways: Wnt signaling; SREBP signaling; Progeria; Notch signaling
Diagram labels: Legend; Human MSC; Farnesyl group; CH3; Phosphate; Ubiquitin; Process with unknown interacting molecules; Laminopathic signaling; Myoblast; Osteoblast; Preadipocytes; Nucleus; Adipocytes; Co-localization; + feedback; RISC complex
Notes on components:
- Slc2a4: GLUT4- associated with noninsulin diabetes mellitus
- Adipoq: glucose regulation and fatty acid oxidation metabolism --> is secreated from adipose tissue. "Adiponectin" originally.
- MIRLET7B: targets HMGA2, decreasing it --> high amounts in mature adipocytes
- [Wnt signaling]: Wnt signaling inhibits protease complex to allow for beta catenin localisation into the nucleus and prevent its degredation
- [Wnt signaling]: Wnt signaling functions as an adipogenic switch. When it is on, adipogenesis is repressed --> in first days of adipogenesis- differentiation is blocked when it is off, adipogenesis is initiated. when disrupted = spontaneous adipogenesis
- [Wnt signaling]: In Wnt signaling absence, myoblasts are reprogrammed to the adipocyte lineage and undergo spontaneous differentiation.
- Pparg: is down regulated following overexpression of miR33B
- Cebpb: activated in early stages of adipogenesis --> activates transcription of PPARG and CEBPA by binding to promoter region in later stages of adipogenesis as are anti mitotic- promote terminal differentiation
- CEBPA: is down regulated following overexpression of miR33B
- Wnt10b: upregulation will stimulate wnt signaling to down regulate adipogenesis
- Lmna: Single point mutations = AD-EMD
- MIR33B: intronic microRNA located within the genes encoding SREBP are transcribed in concert with their host genes and function alongside them to regulate cholesterol/FA and glucose metabolism
- MIR33B: MIR33b is highly induced upon differentiation of human preadipocytes + SREBP1
- MIR33B: inhibition of MiR-33b enhances lipid droplet accumilation + its overexpression impaired preadipocyte proliferation + PPARG activation --> may be mediated by targeting HMGA2/CDK6+ others
- MIR33B: overexpression of miR-33b causes reduced preadipocyte proliferation and impaired differentiation e inhibition of miR-33b enhanced lipid accumulation in differentiating adipocytes
- MIR33B: negative regulator of adipogenesis, despite being highly upregulated during the later stages of adipocyte differentiation.
- Pparg: Novel F388L mutation is associated with a form of partial lipodystrophy
- Lmna: LMNA heterozygous splicing mutation --> loss of exon 11 results in a truncated pre lamin A - removal of Carboxyl terminal motif - interaction with other proteins - disrupted function
- Lmna: can also result from ZMPSTE24 mutations - premature stop codon - no propper processing of lamin A - can also result from null mutations
- HMGA2: chromatin remodeling factor--> important role in the clonal-expansion phase of adipogenesis - may be able to control critical genes involved in cellular proliferation--> loss of HMGA2 impairs adipocyte differentiation
- HMGA2: overexpression of miR33B caused a significant reduction in HMGA2
- HMGA2: HMGA2 is induced during the clonal-expansion phase of adipogenesis but reduced following terminal differentiation
- Emd: Mutations are linked to X-EMD
Literature for components:
- MIRLET7B: PMID 19324969
- Cebpd: PMID 12006103
- Cebpb: PMID 12006103, 8175923
- Wnt10b: PMID 19008118
- Srebf1: PMID 11929849
- MIR33B: PMID 26830228
- Lmna: PMID 11929849
- Pparg: PMID 12453919
- [SREBP signaling]: PMID 8156598
- Lmna: PMID 15317753
- Dicer1: PMID 19342379
- Emd: PMID 10673356
References:
- Ross, S. E et al. (2000) Inhibition of Adipogenesis by Wnt Signaling Science, 289(5481), 950-953. PMID 10937998
- Wang, X et al. (1994) SREBP-1, a membrane-bound transcription factor released by sterol-regulated proteolysis Cell, 77(1), 53-62. PMID 8156598
- Lloyd, D.J et al. (2002) A novel interaction between lamin A and SREBP1: implications for partial lipodystrophy and other laminopathies Human Molecular Genetics, 11(7), 769–777. PMID 11929849
- Christodoulides C et al. (2009) Adipogenesis and WNT signalling Trends Endocrinol Metab. PMID 19008118
- Hegele, R. A et al. (2002) PPARG F388L, a Transactivation-Deficient Mutant, in Familial Partial Lipodystrophy Diabetes, 51(12): 3586-3590. PMID 12453919
- Ling, L et al. (2009) Wnt signaling controls the fate of mesenchymal stem cells Gene, 433(1-2), 1-7. PMID 19135507
- Sun, T et al. (2009) MicroRNA let-7 Regulates 3T3-L1 Adipogenesis Molecular Endocrinology, 23(6),925-931. PMID 19324969
- Voronkov, A et al. (2013) Wnt/beta-Catenin Signaling and Small Molecule Inhibitors Current Pharmaceutical Design,19, 634-664. PMID 23016862
- DE BOER, J et al. (2004) Effects of Wnt Signaling on Proliferation and Differentiation of Human Mesenchymal Stem Cells TISSUE ENGINEERING,10, 3/4. PMID 15165456
- Markiewicz, E et al. (2006) The inner nuclear membrane protein Emerin regulates b-catenin activity by restricting its accumulation in the nucleus The EMBO Journal, 25, 3275-85. PMID 16858403
- Ramji, D. P et al. (2002) CCAAT/enhancer-binding proteins: structure, function and regulation Biochem. J, 365, 561–575. PMID 12006103
- Navarro, C. L et al. (2004) Lamin A and ZMPSTE24 (FACE-1) defects cause nuclear disorganization and identify restrictive dermopathy as a lethal neonatal laminopathy Human Molecular Genetics,13(20), 2493–2503. PMID 15317753
- Pratt AJ et al. (2009) The RNA-induced silencing complex: a versatile gene-silencing machine. J Biol Chem. PMID 19342379
- Sinensky, M et al. (1994) The processing pathway of prelamin A Journal of Cell Science 107, 61-67. PMID 8175923
- Aberle H et al. (1997) beta-catenin is a target for the ubiquitin-proteasome pathway. EMBO J. PMID 9233789
- Price, N. L et al. (2016) SREBP-1c/MicroRNA 33b Genomic Loci Control Adipocyte Differentiation Molecular and Cellular Biology, 36(7). PMID 26830228
- Clements, L et al. (2000) Direct Interaction Between Emerin and Lamin A Biochemical and Biophysical Research Communications, 267(3), 709-714. PMID 10673356
- Guo, L. G et al. (2014) Transcriptional regulation of adipocyte differentiation: a central role for CCAAT/enhancer-binding protein (C/EBP) β The Journal of Biological Chemistry 290, 755-761. PMID 25451943
- Akiyama, T (2000) Wnt/beta-catenin signaling Cytokine Growth Factor Reviews, 11(4),273-282. PMID 10959075